Solute transport > carrier-mediated transport > CDF superfamily > CDF family > manganese cation transporter (Mn-CDF)
Vanilla planifolia, MapMan bin assignment (PLAZA 5.0)

Identifier: 24.2.9.2.2
Parent bin: Solute transport > carrier-mediated transport > CDF superfamily > CDF family

Genes assigned to this bin (6):
- HPP92_007992
- HPP92_015404
- HPP92_005767
- HPP92_019816
- HPP92_021858
- HPP92_026993
